Organism: Camptotheca acuminata
Source: CacuminataCyc enzyme list, placed on PMN pathways by enzyme name (computationally predicted pathway/genome database)

Steps:
1. L-arginine + H+ => agmatine + CO2 (EC 4.1.1.19; location: periplasm (sensu Gram-negative Bacteria), cytosol)
   enzyme: arginine decarboxylase, biosynthetic, encoded by CACGENE13954, CACGENE24907
2. H2O + agmatine => ammonium + N-carbamoylputrescine (EC 3.5.3.12)
   enzyme: agmatine deaminase, encoded by CACGENE06088
3. 2 H+ + N-carbamoylputrescine + H2O => putrescine + CO2 + ammonium (EC 3.5.1.53)
   enzyme: N-carbamoylputrescine amidohydrolase, encoded by CACGENE18948
4. H2O + L-arginine => urea + L-ornithine (EC 3.5.3.1)
   enzyme: arginase, encoded by CACGENE02057, CACGENE06669
5. L-ornithine + H+ => putrescine + CO2 (EC 4.1.1.17)
   enzyme: ornithine decarboxylase, encoded by CACGENE01023
6. S-adenosyl-L-methionine + H+ => S-adenosyl 3-(methylsulfanyl)propylamine + CO2 (EC 4.1.1.50)
   enzyme: S-adenosylmethionine decarboxylase, encoded by CACGENE12221, CACGENE16872, CACGENE17608, CACGENE21927, CACGENE02806, CACGENE24602, CACGENE05810, CACGENE25268
7. putrescine + S-adenosyl 3-(methylsulfanyl)propylamine => H+ + spermidine + S-methyl-5'-thioadenosine (EC 2.5.1.16)
   enzyme: spermidine synthase, encoded by CACGENE14538, CACGENE18684, CACGENE21439, CACGENE07154
8. spermidine + S-adenosyl 3-(methylsulfanyl)propylamine => H+ + spermine + S-methyl-5'-thioadenosine (EC 2.5.1.22)
   enzyme: spermine synthase, encoded by CACGENE26787, CACGENE26863, CACGENE27084, CACGENE27271, CACGENE23297

Genes (24): CACGENE13954, CACGENE24907, CACGENE06088, CACGENE18948, CACGENE02057, CACGENE06669, CACGENE01023, CACGENE12221, CACGENE16872, CACGENE17608, CACGENE21927, CACGENE02806, CACGENE24602, CACGENE05810, CACGENE25268, CACGENE14538, CACGENE18684, CACGENE21439, CACGENE07154, CACGENE26787, CACGENE26863, CACGENE27084, CACGENE27271, CACGENE23297

Pathway name: superpathway of polyamine biosynthesis II

Identifier: POLYAMINSYN3-PWY
Synonyms: polyamn
Pathway class: Amide, Amidine, Amine, and Polyamine Biosynthesis
Sub-pathways: spermidine biosynthesis I; putrescine biosynthesis III; putrescine biosynthesis II
Evidence in the reference record: computational

Summary (from the reference record of this pathway):
The polyamines (the most common of which are putrescine, spermidine, and spermine) are a group of positively charged organic polycations that are involved in many biological processes, including binding to nucleic acids, stabilizing membranes, and stimulating several enzymes [PMID 3157043, 4873311, 1409623, 2185470]. While it is clear that polyamines are essential for normal cell growth, we still do not fully understand their specific molecular functions in vivo [PMID 3157043]. putrescine and spermidine are found in all life forms, and spermine is found mostly in eukaryotes. In plants, the biosynthesis of polyamines proceeds through N-carbamoylputrescine. The enzyme involved in reaction from N-carbamoylputrescine to putrescine has recently been described [PMID 12435743].
